One subsystem of Chlorella Ohadii GEM (fayazsoleymani/c_ohadii_GEM), a genome-scale metabolic model of Chlorella ohadii: 4 reactions and 2 genes.

1. 1-18:2-2-trans-16:1-phosphatidylglycerol desaturase, EC 1.14.19.35
   1-linoleoyl-2-(3E)-hexadecenoyl-phosphatidylglycerol + 2 Reduced-ferredoxins + 2 H+ + oxygen → 1-alpha-linolenoyl-2-(3E)-hexadecenoyl-phosphatidylglycerol + 2 Oxidized-ferredoxins + 2 H2O  (thylakoidPlastid)
   Genes: KAI7841385.1

2. 1-18:1-2-trans-16:1-phosphatidylglycerol desaturase, EC 1.14.19.23
   1-oleoyl-2-(3E)-hexadecenoyl-phosphatidylglycerol + 2 H+ + oxygen + 2 Reduced-ferredoxins → 2 H2O + 2 Oxidized-ferredoxins + 1-linoleoyl-2-(3E)-hexadecenoyl-phosphatidylglycerol  (endoplasmicReticulum)
   Genes: KAI7840751.1

3. omega-6 fatty acid desaturase, chloroplastic
   [GP0401] PG(18:1(9Z)/16:0), prokaryotic + 2 H+ + oxygen + 2 Reduced-ferredoxins → [GP0401] PG(18:2(9Z,12Z)/16:0), prokaryotic + 2 H2O + 2 Oxidized-ferredoxins  (chloroplast)
   Genes: KAI7840751.1

4. sn-2 acyl-lipid omega-3 desaturase, chloroplastic
   [GP0401] PG(18:2(9Z,12Z)/16:0), prokaryotic + 2 H+ + oxygen + 2 Reduced-ferredoxins → [GP0401] PG(18:3(9Z,12Z,15Z)/16:0), prokaryotic + 2 H2O + 2 Oxidized-ferredoxins  (chloroplast)
   Genes: KAI7841385.1

Genes: KAI7841385.1, KAI7840751.1

Subsystem: phospholipid desaturation